# Pentose phosphate pathway - Candidatus Nitrososphaera gargensis
KEGG pathway nga00030
Organism: Candidatus Nitrososphaera gargensis (Prokaryotes > Archaea > Nitrososphaerota > Nitrososphaera)
Projected from a reference pathway through KEGG orthologs, so not all of it need apply to this organism.
Class: Metabolism > Carbohydrate metabolism

The pentose phosphate pathway is a process of glucose turnover that produces NADPH as reducing equivalents and pentoses as essential parts of nucleotides. There are two different phases in the pathway. One is irreversible oxidative phase in which glucose-6P is converted to ribulose-5P by oxidative decarboxylation, and NADPH is generated. The other is reversible non-oxidative phase in which phosphorylated sugars are interconverted to generate xylulose-5P, ribulose-5P, and ribose-5P. Phosphoribosyl pyrophosphate (PRPP) formed from ribose-5P is an activated compound used in the biosynthesis of histidine and purine/pyrimidine nucleotides. This pathway map also shows the Entner-Doudoroff pathway where 6-P-gluconate is dehydrated and then cleaved into pyruvate and glyceraldehyde-3P.

Pentose phosphate pathway (Pentose phosphate cycle) (module M00004, partly present)
1. beta-D-Glucose 6-phosphate => D-Glucono-1,5-lactone 6-phosphate. Reaction R02736 or R10907. No gene is listed for this step.
2. D-Glucono-1,5-lactone 6-phosphate => 6-Phospho-D-gluconate. Reaction R02035. No gene is listed for this step.
3. 6-Phospho-D-gluconate => D-Ribulose 5-phosphate. 6-Phospho-D-gluconate + NADP+ <=> D-Ribulose 5-phosphate + CO2 + NADPH + H+ (R01528, EC 1.1.1.44). Catalysed by 6-phosphogluconate dehydrogenase: gnd1 (Ngar_c06320), gnd2 (Ngar_c06890). Alternatively: 6-Phospho-D-gluconate + NAD+ <=> D-Ribulose 5-phosphate + CO2 + NADH + H+ (R10221, EC 1.1.1.343). Catalysed by 6-phosphogluconate dehydrogenase: gnd1, gnd2.
4. D-Ribulose 5-phosphate <=> D-Xylulose 5-phosphate. Reaction R01529. No gene is listed for this step.
5. From the product of step 3: D-Ribulose 5-phosphate <=> D-Ribose 5-phosphate. D-Ribose 5-phosphate <=> D-Ribulose 5-phosphate (R01056, EC 5.3.1.6). Catalysed by ribose 5-phosphate isomerase A: rpiA1 (Ngar_c06350), rpiA2 (Ngar_c13740).
6. D-Ribose 5-phosphate + D-Xylulose 5-phosphate <=> Sedoheptulose 7-phosphate + D-Glyceraldehyde 3-phosphate. Sedoheptulose 7-phosphate + D-Glyceraldehyde 3-phosphate <=> D-Ribose 5-phosphate + D-Xylulose 5-phosphate (R01641, EC 2.2.1.1). Catalysed by transketolase: tktA (Ngar_c34770), tktB (Ngar_c34780).
7. Sedoheptulose 7-phosphate + D-Glyceraldehyde 3-phosphate <=> D-Erythrose 4-phosphate + D-Fructose 6-phosphate (R08575, EC 2.2.1.2). Catalysed by transaldolase: tal (Ngar_c34790).
8. D-Erythrose 4-phosphate + D-Xylulose 5-phosphate <=> D-Fructose 6-phosphate + D-Glyceraldehyde 3-phosphate. D-Fructose 6-phosphate + D-Glyceraldehyde 3-phosphate <=> D-Erythrose 4-phosphate + D-Xylulose 5-phosphate (R01067, EC 2.2.1.1). Catalysed by transketolase: tktA, tktB.
9. D-Fructose 6-phosphate <=> alpha-D-Glucose 6-phosphate. Reaction R13199. No gene is listed for this step.
10. alpha-D-Glucose 6-phosphate <=> beta-D-Glucose 6-phosphate. Reaction R02739. No gene is listed for this step.

Further reactions
D-Fructose 1,6-bisphosphate <=> D-Glyceraldehyde 3-phosphate. D-Fructose 1,6-bisphosphate <=> Glycerone phosphate + D-Glyceraldehyde 3-phosphate (R01068, EC 4.1.2.13). Catalysed by fructose 1,6-bisphosphate aldolase/phosphatase: fbp (Ngar_c02930); fructose-bisphosphate aldolase / 2-amino-3,7-dideoxy-D-threo-hept-6-ulosonate synthase: aroGFH (Ngar_c16210).
D-Ribose 5-phosphate <=> 5-Phospho-alpha-D-ribose 1-diphosphate. ATP + D-Ribose 5-phosphate <=> AMP + 5-Phospho-alpha-D-ribose 1-diphosphate (R01049, EC 2.7.6.1). Catalysed by ribose-phosphate pyrophosphokinase: prs (Ngar_c23310).
D-Fructose 1,6-bisphosphate => D-Fructose 6-phosphate. D-Fructose 1,6-bisphosphate + H2O <=> D-Fructose 6-phosphate + Orthophosphate (R00762, EC 3.1.3.11). Catalysed by fructose 1,6-bisphosphate aldolase/phosphatase: fbp.
D-Glycerate => 2-Phospho-D-glycerate. D-Glycerate + ATP <=> 2-Phospho-D-glycerate + ADP (R08572, EC 2.7.1.165). Catalysed by glycerate 2-kinase: ttuD (Ngar_c16000).
D-Ribose <=> D-Ribose 5-phosphate. ATP + D-Ribose <=> ADP + D-Ribose 5-phosphate (R01051, EC 2.7.1.15). Catalysed by ribokinase: Ngar_c25930.
alpha-D-Ribose 1-phosphate <=> D-Ribose 5-phosphate (R01057, EC 5.4.2.2). Catalysed by phosphomannomutase / phosphoglucomutase: glmM (Ngar_c28320).
beta-D-Glucose <=> D-Glucono-1,5-lactone. beta-D-Glucose + NAD+ <=> D-Glucono-1,5-lactone + NADH + H+ (R01520, EC 1.1.1.47). Catalysed by glucose 1-dehydrogenase: gdh (Ngar_c06980).
beta-D-Glucose <=> D-Glucono-1,5-lactone. beta-D-Glucose + NADP+ <=> D-Glucono-1,5-lactone + NADPH + H+ (R01521, EC 1.1.1.47). Catalysed by glucose 1-dehydrogenase: gdh.
Deoxyribose <=> 2-Deoxy-D-ribose 5-phosphate. 2-Deoxy-D-ribose 5-phosphate + ADP <=> Deoxyribose + ATP (R02750, EC 2.7.1.15). Catalysed by ribokinase: Ngar_c25930.

Modules complete in this genome
PRPP biosynthesis, ribose-5P => PRPP (M00005)
